Organism: Durio zibethinus
Source: MapMan bin assignment (PLAZA 5.0)

Genes assigned to this bin (2):
- Duzib168G1694
- Duzib170G1073

MapMan bin: Vesicle trafficking > post-Golgi trafficking > vesicle tethering > HOPS/CORVET tethering complexes > HOPS-specific component VPS41/VAM2
Identifier: 22.3.4.9.6
Parent bin: Vesicle trafficking > post-Golgi trafficking > vesicle tethering > HOPS/CORVET tethering complexes
